EMBL GEMs Pseudaminobacter salicylatoxidans KCT001: Pyrimidine catabolism
Organism: Pseudaminobacter salicylatoxidans KCT001
3 reactions and 3 genes.
The model file names no subsystems; reactions are grouped by the subsystem or pathway that their identifiers have in BiGG, VMH, KEGG or MetaCyc, so a group may be only a fragment of its pathway.

reaction | equation | compartment | EC | gene rule | PMID
Dihydropyrimidinase (5,6-dihydrouracil) | 5,6-dihydrouracil + H2O -> H+ + N-Carbamoyl-beta-alanine | cytosol | 3.5.2.2 | WP_086002589.1 | -
B-ureidopropionase | 2 H+ + H2O + N-Carbamoyl-beta-alanine -> Beta-Alanine + CO2 + Ammonium | cytosol | 3.5.1.6 | WP_019171453.1 | -
Dihydrouracil dehydrogenase (NADP) | 5,6-dihydrouracil + NADP+ <-> H+ + NADPH + Uracil | cytosol | 1.3.1.2 | WP_019171446.1 | -